Chorismate biosynthesis in Penicillium griseofulvum

Class: Metabolic intermediate biosynthesis. Proteins placed by automatic annotation (unreviewed entries).

Sub-pathway: chorismate from D-erythrose 4-phosphate and phosphoenolpyruvate
Step 1 of 7: 3-deoxy-7-phosphoheptulonate synthase (EC 2.5.1.54). Genes: PGRI_038150 (A0A135LDM2)
  D-erythrose 4-phosphate + phosphoenolpyruvate + H2O = 7-phospho-2-dehydro-3-deoxy-D-arabino-heptonate + phosphate [RHEA:14717]
Step 6 of 7: 3-phosphoshikimate 1-carboxyvinyltransferase (EC 2.5.1.19); 3-dehydroquinate synthase (EC 4.2.3.4); 3-dehydroquinate dehydratase (EC 4.2.1.10); shikimate dehydrogenase (NADP(+)) (EC 1.1.1.25); shikimate kinase (EC 2.7.1.71). Genes: PGRI_044830 (A0A135LP27)
  3-phosphoshikimate + phosphoenolpyruvate = 5-O-(1-carboxyvinyl)-3-phosphoshikimate + phosphate [RHEA:21256]
  7-phospho-2-dehydro-3-deoxy-D-arabino-heptonate = 3-dehydroquinate + phosphate [RHEA:21968]
  3-dehydroquinate = 3-dehydroshikimate + H2O [RHEA:21096]
  shikimate + NADP(+) = 3-dehydroshikimate + NADPH + H(+) [RHEA:17737]
  shikimate + ATP = 3-phosphoshikimate + ADP + H(+) [RHEA:13121]
Step 7 of 7: chorismate synthase (EC 4.2.3.5). Genes: PGRI_042230 (A0A135L8M9)
  5-O-(1-carboxyvinyl)-3-phosphoshikimate = chorismate + phosphate [RHEA:21020]
